Pyrimidine metabolism in unclassified Holdemanella (metagenomic species pangenome msp_0981)
Subsystem of Gut microbiome atlas model msp_0981, a genome-scale metabolic model of unclassified Holdemanella (metagenomic species pangenome msp_0981). It holds 42 reactions.
The model file names no subsystems; reactions are grouped by the subsystem or pathway that their identifiers have in BiGG, VMH, KEGG or MetaCyc, so a group may be only a fragment of its pathway.

- H2O + CMP ⇌ ribose-5-phosphate + Cytosine in the cytosol. Cytidine-5'-monophosphate phosphoribo(deoxyribo)hydrolase (EC 3.2.2.10), no gene assigned.
- Uracil + ribose-5-phosphate → H2O + Pseudouridine 5'-phosphate in the cytosol. Uracil hydro-lyase (adding D-ribose 5-phosphate) (EC 4.2.1.70), no gene assigned.
- H2O + CMP → Phosphate + H+ + Cytidine in the cytosol. Cytidine-5'-monophosphate phosphohydrolase (EC 3.1.3.5, 3.1.3.5), no gene assigned.
- ATP + Cytidine → ADP + CMP in the cytosol. ATP:cytidine 5'-phosphotransferase (EC 2.7.1.48), no gene assigned.
- UTP + Cytidine → UDP + CMP in the cytosol. UTP:cytidine 5'-phosphotransferase (EC 2.7.1.48), no gene assigned.
- GTP + Cytidine → GDP + CMP in the cytosol. GTP:cytidine 5'-phosphotransferase (EC 2.7.1.48), no gene assigned.
- ITP + Cytidine → CMP + IDP in the cytosol. ITP:cytidine 5'-phosphotransferase (EC 2.7.1.48), no gene assigned.
- H2O + H+ + Cytidine → NH3 + Uridine in the cytosol. Cytidine aminohydrolase (EC 3.5.4.5), no gene assigned.
- ATP + Uridine → ADP + UMP in the cytosol. ATP:uridine 5'-phosphotransferase (EC 2.7.1.48), no gene assigned.
- ATP + UMP ⇌ ADP + UDP in the cytosol. ATP:nucleoside-phosphate phosphotransferase (EC 2.7.4.4, 2.7.4.14, 2.7.4.22, 2.7.4.-), no gene assigned.
- H2O + UMP → Phosphate + H+ + Uridine in the cytosol. Uridine 5'-monophosphate phosphohydrolase (EC 3.1.3.5, 3.1.3.5), no gene assigned.
- UTP + Uridine → UDP + UMP in the cytosol. UTP:uridine 5'-phosphotransferase (EC 2.7.1.48), no gene assigned.
- H+ + Orotidylic acid ⇌ CO2 + UMP in the cytosol. Orotidine-5'-phosphate carboxy-lyase (EC 4.1.1.23), no gene assigned.
- GTP + Uridine → GDP + UMP in the cytosol. GTP:uridine 5'-phosphotransferase (EC 2.7.1.48), no gene assigned.
- ITP + Uridine → IDP + UMP in the cytosol. ITP:uridine 5'-phosphotransferase (EC 2.7.1.48), no gene assigned.
- Phosphate + H+ + Uridine ⇌ Uracil + Ribose 1-phosphate in the cytosol. Uridine:orthophosphate ribosyltransferase (EC 2.4.2.2, 2.4.2.3), no gene assigned.
- Uracil + PRPP → PPi + UMP in the cytosol. UMP:pyrophosphate phosphoribosyltransferase (EC 2.4.2.9), no gene assigned.
- Phosphate + H+ + Deoxyuridine ⇌ Uracil + deoxyribose-1-phosphate in the cytosol. deoxyuridine:orthophosphate 2-deoxy-D-ribosyltransferase (EC 2.4.2.1, 2.4.2.4, 2.4.2.23, 2.4.2.2), no gene assigned.
- dGTP + Uridine → UMP + dGDP in the cytosol. dGTP:uridine 5'-phosphotransferase (EC 2.7.1.48), no gene assigned.
- Uridine + dUTP → UMP + dUDP in the cytosol. dUTP:uridine 5'-phosphotransferase (EC 2.7.1.48), no gene assigned.
- ATP + dUMP ⇌ ADP + dUDP in the cytosol. ATP:dTMP phosphotransferase (EC 2.7.4.4, 2.7.4.9), no gene assigned.
- dGTP + Cytidine → CMP + dGDP in the cytosol. dGTP:cytidine 5'-phosphotransferase (EC 2.7.1.48), no gene assigned.
- dUTP + Cytidine → CMP + dUDP in the cytosol. dUTP:cytidine 5'-phosphotransferase (EC 2.7.1.48), no gene assigned.
- ATP + CMP ⇌ ADP + CDP in the cytosol. ATP:CMP phosphotransferase (EC 2.7.4.14), no gene assigned.
- ATP + NH3 + UTP ⇌ ADP + Phosphate + CTP + 2 H+ in the cytosol. UTP:ammonia ligase(ADP-forming) (EC 6.3.4.2), no gene assigned.
- H2O + ATP + L-Glutamine + UTP → ADP + Phosphate + L-Glutamate + CTP + 2 H+ in the cytosol. UTP:ammonia ligase(ADP-forming) (EC 6.3.4.2), no gene assigned.
- H2O + 2 ATP + L-Glutamine + H2CO3 → 2 ADP + Phosphate + L-Glutamate + H+ + Carbamoylphosphate in the cytosol. Carbon-dioxide:L-glutamine amido-ligase (ADP-forming, (EC 6.3.5.5), no gene assigned.
- L-Aspartate + Carbamoylphosphate → Phosphate + 2 H+ + N-Carbamoyl-L-aspartate in the cytosol. Carbamoyl-phosphate:L-aspartate carbamoyltransferase (EC 2.1.3.2), no gene assigned.
- H2O + S-Dihydroorotate ⇌ H+ + N-Carbamoyl-L-aspartate in the cytosol. (S)-Dihydroorotate amidohydrolase (EC 3.5.2.3), no gene assigned.
- PRPP + Orotate → PPi + Orotidylic acid in the cytosol. Orotidine-5'-phosphate:pyrophosphate phosphoribosyltransferase (EC 2.4.2.10), no gene assigned.
- ATP + dTMP ⇌ ADP + dTDP in the cytosol. ATP:dTMP phosphotransferase (EC 2.7.4.12, 2.7.4.9), no gene assigned.
- H2O + H+ + Deoxycytidine → NH3 + Deoxyuridine in the cytosol. Deoxycytidine aminohydrolase (EC 3.5.4.14, 3.5.4.5), no gene assigned.
- ATP + Deoxyuridine → ADP + dUMP in the cytosol. ATP:deoxyuridine 5'-phosphotransferase (EC 2.7.1.21), no gene assigned.
- H2O + dUMP → Phosphate + H+ + Deoxyuridine in the cytosol. 5'-nucleotidase (dUMP) (EC 3.1.3.5, 3.1.3.5), no gene assigned.
- ATP + Pseudouridine → ADP + Pseudouridine 5'-phosphate in the cytosol. ATP:pseudouridine 5'-phosphotransferase (EC 2.7.1.83), no gene assigned.
- H2O + 2',3'-Cyclic UMP → 3'-UMP in the cytosol. 2',3'-Cyclic UMP 3'-nucleotidohydrolase (EC 3.1.4.16), no gene assigned.
- H2O + 3'-UMP → Phosphate + H+ + Uridine in the cytosol. Uridine 3'-monophosphate phosphohydrolase (EC 3.1.3.6), no gene assigned.
- H2O + 2',3'-Cyclic CMP → 3'-CMP in the cytosol. 2',3'-Cyclic CMP 3'-nucleotidohydrolase (EC 3.1.4.16), no gene assigned.
- H2O + 3'-CMP → Phosphate + H+ + Cytidine in the cytosol. Cytidine 3'-phosphate phosphohydrolase (EC 3.1.3.6), no gene assigned.
- UTP + trdrd → H2O + dUTP + trdox in the cytosol. Ribonucleotide reductase: UTP (EC 1.17.4.2), no gene assigned.
- H2O + dUTP → PPi + dUMP in the cytosol. dUTP nucleotidohydrolase (EC 3.6.1.19, 3.6.1.23), no gene assigned.
- NADP + trdrd → NADPH + H+ + trdox in the cytosol. TRDR (EC 1.6.4.5, 1.8.1.9), no gene assigned.